Menaquinone biosynthesis in Limosilactobacillus reuteri subsp. reuteri

Class: Quinol/quinone metabolism. Proteins placed by automatic annotation (unreviewed entries).

Sub-pathway: menaquinol from 1,4-dihydroxy-2-naphthoate
Step 2 of 2: demethylmenaquinone methyltransferase (EC 2.1.1.163). Genes: menG (Lreu_1080, A5VKG3)
  a 2-demethylmenaquinol + S-adenosyl-L-methionine = a menaquinol + S-adenosyl-L-homocysteine + H(+) [RHEA:42640]

Not placed at a step:
Member: o-succinylbenzoate--CoA ligase (EC 6.2.1.26). Genes: menE (Lreu_0888, A5VJX7)
  2-succinylbenzoate + ATP + CoA = 2-succinylbenzoyl-CoA + AMP + diphosphate [RHEA:17009]
Member: 1,4-dihydroxy-2-naphthoyl-CoA synthase (EC 4.1.3.36). Genes: menB (Lreu_0887, A5VJX6)
  2-succinylbenzoyl-CoA + H(+) = 1,4-dihydroxy-2-naphthoyl-CoA + H2O [RHEA:26562]
Other members. Genes: Lreu_1083 (A5VKG6)
